# RNA processing > RNA surveillance > mRNA deadenylation-dependent decay > mRNA helicase (DHH1/DDX6)

Organism: Spirodela polyrhiza
Source: MapMan bin assignment (PLAZA 5.0)

Genes assigned to this bin (2):
- Spipo1G0034200
- Spipo16G0036100

Identifier: 16.4.2.6
Parent bin: RNA processing > RNA surveillance > mRNA deadenylation-dependent decay
